COPII-mediated vesicle transport

Organism: Sus scrofa
Source: Reactome R-SSC-204005; GO: COPII vesicle coat assembly (GO:0048208)

Inferred computationally, by protein orthology, from the curated human pathway; names of forms and residue numbers follow that pathway's proteins.

Part of: ER to Golgi Anterograde Transport

Evidence (PubMed): 17316621, 11252894

Steps, following the curated links (steps without a link are placed after those that make their inputs), forming a cycle whose starting point here is arbitrary:

Reaction 1: Loss of SAR1B GTPase
Equation: COPII cargo receptors:SAR1B:GTP:SEC23:SEC24 [endoplasmic reticulum membrane] => SAR1B:GDP [cytosol] + SEC23:SEC24 [cytosol] + Pi [cytosol] + COPII cargo:receptors [endoplasmic reticulum membrane]
Catalyst: COPII cargo receptors:SAR1B:GTP:SEC23:SEC24 [endoplasmic reticulum membrane], GTPase activity (EC 3.6.5.-)
Where:
  COPII cargo receptors:SAR1B:GTP:SEC23:SEC24 = complex of SEC23:SEC24, SAR1B:GTP, COPII cargo:receptors
  SEC23:SEC24 = complex of SEC24, SEC23A
  SEC24 = any of SEC24A, SEC24B, SEC24C, SEC24D
  SAR1B:GTP = complex of GTP, SAR1B
  COPII cargo:receptors = any of SEC23A:SEC24C,D:GOSR2,STX5, procollagen VII:SEC24C:SEC23A, LMAN1:MCFD2:glycosylated FV, FVIII precursor, CNIH1:TFGA,AREG precursors, CNIH2,3:GRIA1, TMED2:TMED10 tetramer:GPI-CD59, GPI-FOLR1, LMAN receptor:glycosylated cargo
  SEC23A:SEC24C,D:GOSR2,STX5 = complex of SEC24C,D, SEC23A, GOSR2,STX5
  SEC24C,D = any of SEC24C, SEC24D
  GOSR2,STX5 = any of GOSR2, STX5
  procollagen VII:SEC24C:SEC23A = complex of nascent procollagen VII vesicle, Procollagen type VII, SEC23A, SEC24C
  Procollagen type VII = complex of 3 3x4Hyp-3Hyp-GalHyl-COL7A1
  3x4Hyp-3Hyp-GalHyl-COL7A1: with 3 x (2S,4R)-4-hydroxyproline, (2S,3S)-3-hydroxyproline, O5-galactosyl-L-hydroxylysine
  LMAN1:MCFD2:glycosylated FV, FVIII precursor = complex of F5(29-2224), hexameric LMAN1:MCFD2
  hexameric LMAN1:MCFD2 = complex of 6 LMAN1, 6 MCFD2
  CNIH1:TFGA,AREG precursors = complex of CNIH1, TFGA, AREG precursors
  TFGA, AREG precursors = any of AREG(20-252), TGFA
  CNIH2,3:GRIA1 = complex of CNIH3, GRIA1
  TMED2:TMED10 tetramer:GPI-CD59, GPI-FOLR1 = complex of TMED2:TMED10 tetramer, GPI-CD59, GPI-FOLR1
  TMED2:TMED10 tetramer = complex of 2 TMED2, 2 TMED10
  GPI-CD59, GPI-FOLR1 = any of GPI-FOLR1 (FOLR3), GPI-CD59
  GPI-FOLR1 (FOLR3): with L-serine amide at 201
  GPI-CD59: with L-asparagine amide at 102
  LMAN receptor:glycosylated cargo = complex of LMAN family receptors, glycosylated LMAN cargo
  LMAN family receptors = any of LMAN1 hexamer, LMAN2, LMAN2L, LMAN1L
  LMAN1 hexamer = complex of 6 LMAN1
  glycosylated LMAN cargo = any of (Glc)3(GlcNAc)2(Man)9-CTSC, (Glc)3(GlcNAc)2(Man)9-CTSZ, (Glc)3(GlcNAc)2(Man)9-SERPINA1
  (Glc)3(GlcNAc)2(Man)9-CTSC: with N4-(N-acetylamino)glucosyl-L-asparagine
  (Glc)3(GlcNAc)2(Man)9-CTSZ: with N4-(N-acetylamino)glucosyl-L-asparagine
  (Glc)3(GlcNAc)2(Man)9-SERPINA1: with N4-(N-acetylamino)glucosyl-L-asparagine
  SAR1B:GDP = complex of GDP, SAR1B
Evidence (PubMed): 17316621, 10825291, 10982397
Followed by: step 2

Reaction 2: SAR1 Activation And Membrane Binding
Equation: SAR1B:GDP [cytosol] + GTP [cytosol] => SAR1B:GTP [endoplasmic reticulum membrane] + GDP [cytosol]
Catalyst: PREB [endoplasmic reticulum membrane], guanyl-nucleotide exchange factor activity
Evidence (PubMed): 25202031, 10825291, 10982397
Followed by: step 3

Reaction 3: Inner coat assembly and cargo binding
Equation: SAR1B:GTP [endoplasmic reticulum membrane] + SEC23:SEC24 [cytosol] + COPII cargo:receptors [endoplasmic reticulum membrane] => COPII cargo receptors:SAR1B:GTP:SEC23:SEC24 [endoplasmic reticulum membrane]
Evidence (PubMed): 10825291, 10982397
Followed by: step 1, step 4

Reaction 4: SEC16 complex binds SAR1B:GTP:SEC23:SEC24
Equation: TFG hexamer [cytosol] + COPII cargo receptors:SAR1B:GTP:SEC23:SEC24 [endoplasmic reticulum membrane] + SEC16A:SEC16B [cytosol] => COPII cargo:receptors:SAR1B:GTP:SEC23:SEC24:SEC16A:SEC16B:TFG hexamer [endoplasmic reticulum membrane]
Where:
  TFG hexamer = complex of 6 TFG
  SEC16A:SEC16B = complex of SEC16A, SEC16B
  COPII cargo:receptors:SAR1B:GTP:SEC23:SEC24:SEC16A:SEC16B:TFG hexamer = complex of TFG hexamer, COPII cargo receptors:SAR1B:GTP:SEC23:SEC24, SEC16A:SEC16B
Evidence (PubMed): 19638414, 12235121, 17005010, 22157747, 21478858, 17192411, 25619252, 23479643, 25586378, 22675024

Reaction 5: Nucleotide exchange on RAB1
Equation: GTP [cytosol] + COPII cargo:receptors:SEC23:SEC24:SEC13:SEC31:SEC23IP:v-SNAREs:TRAPPCII:RAB1:GDP [COPII-coated ER to Golgi transport vesicle] => GDP [cytosol] + COPII cargo:receptors:SEC23:SEC24:SEC13:SEC31:SEC23IP:v-SNAREs:TRAPPCII:RAB1:GTP [COPII-coated ER to Golgi transport vesicle]
Catalyst: COPII cargo:receptors:SEC23:SEC24:SEC13:SEC31:SEC23IP:v-SNAREs:TRAPPCII:RAB1:GDP [COPII-coated ER to Golgi transport vesicle], guanyl-nucleotide exchange factor activity (active unit: TRAPPCII)
Where:
  COPII cargo:receptors:SEC23:SEC24:SEC13:SEC31:SEC23IP:v-SNAREs:TRAPPCII:RAB1:GDP = complex of RAB1:GDP, COPII cargo:receptors:SEC23:SEC24:SEC13:SEC31:SEC23IP:v-SNAREs, TRAPPCII
  RAB1:GDP = complex of GDP, Ghost homologue of RAB1
  COPII cargo:receptors:SEC23:SEC24:SEC13:SEC31:SEC23IP:v-SNAREs = complex of COPII cargo:receptors, SEC13:SEC31:SEC23IP, SEC23:SEC24, ER-to-ERGIC v-SNARES
  SEC13:SEC31:SEC23IP = complex of SEC23IP, 2 SEC31, 2 SEC13
  SEC31 = any of SEC31A, SEC31B
  ER-to-ERGIC v-SNARES = any of SEC22A, SEC22C, PalmC-YKT6
  PalmC-YKT6: with S-palmitoyl-L-cysteine at 194
  TRAPPCII = complex of TRAPPC10, TRAPPC9, TRAPPC6A, Ghost homologue of TRAPPC1, TRAPPC3, TRAPPC4, TRAPPC5, TRAPPC2, TRAPPC6B, TRAPPC2L
  COPII cargo:receptors:SEC23:SEC24:SEC13:SEC31:SEC23IP:v-SNAREs:TRAPPCII:RAB1:GTP = complex of COPII cargo:receptors:SEC23:SEC24:SEC13:SEC31:SEC23IP:v-SNAREs, RAB1:GTP, TRAPPCII
  RAB1:GTP = complex of GTP, Ghost homologue of RAB1
Evidence (PubMed): 19656848, 24917561
Followed by: step 6

Reaction 6: RAB1:GTP binds USO1 and GORASP1:GOLGA2
Equation: COPII cargo:receptors:SEC23:SEC24:SEC13:SEC31:SEC23IP:v-SNAREs:TRAPPCII:RAB1:GTP [COPII-coated ER to Golgi transport vesicle] + USO1 homodimer [cytosol] + GOLGA2:GORASP1 [endoplasmic reticulum-Golgi intermediate compartment membrane] => COPII cargo:receptors:SEC23:SEC24:SEC13:SEC31:SEC23IP:v-SNAREs:TRAPPCII:RAB1:GTP:USO1 homodimer:GOLGA2:GORASP1 [endoplasmic reticulum-Golgi intermediate compartment membrane]
Where:
  USO1 homodimer = complex of 2 USO1
  GOLGA2:GORASP1 = complex of GORASP1, GOLGA2(1-1002)
  COPII cargo:receptors:SEC23:SEC24:SEC13:SEC31:SEC23IP:v-SNAREs:TRAPPCII:RAB1:GTP:USO1 homodimer:GOLGA2:GORASP1 = complex of COPII cargo:receptors:SEC23:SEC24:SEC13:SEC31:SEC23IP:v-SNAREs:TRAPPCII:RAB1:GTP, USO1 homodimer, GOLGA2:GORASP1
Evidence (PubMed): 10903204, 9150144, 23698585, 11306556, 16624868, 11927603, 23378591, 11285137, 10679020

Reaction 7: BET1:GOSR2:STX5 bind v-SNARES on tethered vesicle
Equation: BET1:GOSR2:STX5:SCFD1 [endoplasmic reticulum-Golgi intermediate compartment membrane] + COPII cargo:receptors:v:SNAREs:GOLGA2:GORASP1:USO1 homodimer [endoplasmic reticulum-Golgi intermediate compartment membrane] => cis-SNARE [endoplasmic reticulum-Golgi intermediate compartment membrane] + USO1 homodimer [cytosol] + COPII cargo:receptors [endoplasmic reticulum-Golgi intermediate compartment membrane] + GOLGA2:GORASP1 [endoplasmic reticulum-Golgi intermediate compartment membrane]
Where:
  BET1:GOSR2:STX5:SCFD1 = complex of GOSR2, BET1, STX5,17, SCFD1
  STX5,17 = any of STX5, STX17
  COPII cargo:receptors:v:SNAREs:GOLGA2:GORASP1:USO1 homodimer = complex of USO1 homodimer, COPII cargo:receptors, ER-to-ERGIC v-SNARES, GOLGA2:GORASP1
  cis-SNARE = complex of BET1:GOSR2:STX5:SCFD1, ER-to-ERGIC v-SNARES
Evidence (PubMed): 24119662, 9647643, 8663406, 25406594, 10747087, 16303754, 23378591, 9094723, 17038314, 9307973, 19164740
Followed by: step 8

Reaction 8: NSF and SNAPs bind cis-SNARE complex
Equation: cis-SNARE [endoplasmic reticulum-Golgi intermediate compartment membrane] + 3 SNAPs [cytosol] + NSF hexamer [cytosol] => cis-SNARE:NSF hexamer:3xSNAP [endoplasmic reticulum-Golgi intermediate compartment membrane]
Where:
  SNAPs = any of NAPA, NAPB, NAPG
  NSF hexamer = complex of 6 NSF
  cis-SNARE:NSF hexamer:3xSNAP = complex of cis-SNARE, 3 SNAPs, NSF hexamer
Evidence (PubMed): 8620540, 16912714, 8221884, 19164740

Reaction 9: Vesicle budding
Equation: COPII cargo:receptors:SAR1B:GTP:SEC23:SEC24:SEC16A:SEC16B:TFG hexamer:SEC13:SEC31:SEC23IP:v-SNARES [endoplasmic reticulum membrane] => COPII cargo:receptors:SEC23:SEC24:SEC13:SEC31:SEC23IP:v-SNAREs [ER to Golgi transport vesicle membrane] + SAR1B [cytosol] + TFG hexamer [cytosol] + Pi [cytosol] + SEC16A:SEC16B [cytosol]
Catalyst: COPII cargo:receptors:SAR1B:GTP:SEC23:SEC24:SEC16A:SEC16B:TFG hexamer:SEC13:SEC31:SEC23IP:v-SNARES [endoplasmic reticulum membrane], GTPase activity (EC 3.6.5.-)
Where:
  COPII cargo:receptors:SAR1B:GTP:SEC23:SEC24:SEC16A:SEC16B:TFG hexamer:SEC13:SEC31:SEC23IP:v-SNARES = complex of COPII cargo:receptors:SAR1B:GTP:SEC23:SEC24:SEC16A:SEC16B:TFG hexamer, ER-to-ERGIC v-SNARES, SEC31:SEC13:SEC23IP
  SEC31:SEC13:SEC23IP = complex of SEC23IP, 2 SEC31, 2 SEC13
Evidence (PubMed): 10825291, 10982397

Reaction 10: PP6 dephosphorylates SEC24
Equation: H2O + p-SEC24 => SEC24 + Pi
Compartment: cytosol
Catalyst: PP6, protein serine/threonine phosphatase activity (active unit: PPP6C) (EC 3.1.3.16)
Where:
  p-SEC24 = any of p-SEC24A, phospho-SEC24B, p-SEC24C, phospho-SEC24D
  p-SEC24A: with phosphorylated residue
  phospho-SEC24B: with phosphorylated residue
  p-SEC24C: with phosphorylated residue
  phospho-SEC24D: with phosphorylated residue
  PP6 = complex of PPP6R1,3, ANKRD28, PPP6C
  PPP6R1,3 = any of PPP6R1, PPP6R3
Evidence (PubMed): 21532587, 23864707

Participating genes (61): ANKRD28, AREG, BET1, CD59, CNIH1, CNIH3, COL7A1, CTSC, CTSZ, F5, FOLR3, GOLGA2, GORASP1, GOSR2, GRIA1, LMAN1, LMAN1L, LMAN2, LMAN2L, MCFD2, NAPA, NAPB, NAPG, NSF, PPP6C, PPP6R1, PPP6R3, PREB, SAR1B, SCFD1, SEC13, SEC16A, SEC16B, SEC22A, SEC22C, SEC23A, SEC23IP, SEC24A, SEC24B, SEC24C, SEC24D, SEC31A, SEC31B, SERPINA1, STX17, STX5, TFG, TGFA, TMED10, TMED2, TRAPPC10, TRAPPC2, TRAPPC2L, TRAPPC3, TRAPPC4, TRAPPC5, TRAPPC6A, TRAPPC6B, TRAPPC9, USO1, YKT6